UMP biosynthesis via de novo pathway in Aquimonas voraii

Class: Pyrimidine metabolism. Proteins placed by automatic annotation (unreviewed entries).

Sub-pathway: (S)-dihydroorotate from bicarbonate
Step 1 of 3: carbamoyl-phosphate synthase (glutamine-hydrolyzing) (EC 6.3.5.5); glutaminase (EC 3.5.1.2). Genes: carA (SAMN04488509_102354, A0A1G6UIP5)
  hydrogencarbonate + L-glutamine + 2 ATP + H2O = carbamoyl phosphate + L-glutamate + 2 ADP + phosphate + 2 H(+) [RHEA:18633]
  L-glutamine + H2O = L-glutamate + NH4(+) [RHEA:15889]
Step 1 of 3: carbamoyl-phosphate synthase (glutamine-hydrolyzing) (EC 6.3.5.5); carbamoyl-phosphate synthase (ammonia) (EC 6.3.4.16). Genes: carB (SAMN04488509_102356, A0A1G6UKB1)
  hydrogencarbonate + L-glutamine + 2 ATP + H2O = carbamoyl phosphate + L-glutamate + 2 ADP + phosphate + 2 H(+) [RHEA:18633]
  hydrogencarbonate + NH4(+) + 2 ATP = carbamoyl phosphate + 2 ADP + phosphate + 2 H(+) [RHEA:18029]
Step 2 of 3: aspartate carbamoyltransferase (EC 2.1.3.2). Genes: pyrB (SAMN04488509_101730, A0A1G6SWP4)
  carbamoyl phosphate + L-aspartate = N-carbamoyl-L-aspartate + phosphate + H(+) [RHEA:20013]
Step 3 of 3: dihydroorotase (EC 3.5.2.3). Genes: pyrC (SAMN04488509_11733, A0A1G6ZZK1)
  (S)-dihydroorotate + H2O = N-carbamoyl-L-aspartate + H(+) [RHEA:24296]

Sub-pathway: orotate from (S)-dihydroorotate (quinone route)
Step 1 of 1: dihydroorotate dehydrogenase (quinone) (EC 1.3.5.2). Genes: pyrD (SAMN04488509_101869, A0A1G6T4B2)
  (S)-dihydroorotate + a quinone = orotate + a quinol [RHEA:30187]

Sub-pathway: UMP from orotate
Step 1 of 2: orotate phosphoribosyltransferase (EC 2.4.2.10). Genes: pyrE (SAMN04488509_11618, A0A1G6ZV69)
  orotidine 5'-phosphate + diphosphate = orotate + 5-phospho-alpha-D-ribose 1-diphosphate [RHEA:10380]
Step 2 of 2: orotidine-5'-phosphate decarboxylase (EC 4.1.1.23). Genes: pyrF (SAMN04488509_10746, A0A1G6XME6)
  orotidine 5'-phosphate + H(+) = UMP + CO2 [RHEA:11596]
